A KEGG organism pathway
Organism: Devosia ginsengisoli (Prokaryotes > Bacteria > Alphaproteobacteria > Devosia)
Genes are placed on KEGG's reference pathway by orthology. The organism may not use every step.

Reactions
* 1-Acyl-sn-glycerol 3-phosphate => Phosphatidate. Phosphatidate + CoA <=> 1-Acyl-sn-glycerol 3-phosphate + Acyl-CoA (R02241, EC 2.3.1.51). Catalysed by 1-acyl-sn-glycerol-3-phosphate acyltransferase: FPZ08_14075.
* Glycerol => sn-Glycerol 3-phosphate. ATP + Glycerol <=> ADP + sn-Glycerol 3-phosphate (R00847, EC 2.7.1.30). Catalysed by glycerol kinase: glpK (FPZ08_00170), FPZ08_12215.
* Acyl phosphate + sn-Glycerol 3-phosphate => 1-Acyl-sn-glycerol 3-phosphate. Acyl phosphate + sn-Glycerol 3-phosphate <=> 1-Acyl-sn-glycerol 3-phosphate + Orthophosphate (R12241, EC 2.3.1.275). Catalysed by acyl phosphate:glycerol-3-phosphate acyltransferase: plsY (FPZ08_05805).
* 3-D-Glucosyl-1,2-diacylglycerol <=> 1,2-Diacyl-3-beta-D-galactosyl-sn-glycerol (R11080, EC 5.1.3.34). Catalysed by monoglucosyldiacylglycerol epimerase: FPZ08_05885.
* Digalactosyl-diacylglycerol => 1,2-Diacyl-3-beta-D-galactosyl-sn-glycerol. Digalactosyl-diacylglycerol + H2O <=> 1,2-Diacyl-3-beta-D-galactosyl-sn-glycerol + D-Galactose (R04470, EC 3.2.1.22). Catalysed by alpha-galactosidase: FPZ08_10165, FPZ08_10175.
* 1,2-Diacyl-sn-glycerol => 1,2-Diacyl-3-alpha-D-glucosyl-sn-glycerol. UDP-glucose + 1,2-Diacyl-sn-glycerol <=> UDP + 1,2-Diacyl-3-alpha-D-glucosyl-sn-glycerol (R10850, EC 2.4.1.337). Catalysed by 1,2-diacylglycerol 3-alpha-glucosyltransferase/glucuronosyltransferase: FPZ08_08720.
* Glycerone => Glycerone phosphate. Phosphoenolpyruvate + Glycerone <=> Pyruvate + Glycerone phosphate (R01012, EC 2.7.1.121). Catalysed by phosphoenolpyruvate---glycerone phosphotransferase subunit DhaK: FPZ08_01390; phosphoenolpyruvate---glycerone phosphotransferase subunit DhaL: FPZ08_01385.
* D-Glyceraldehyde <=> D-Glycerate. D-Glyceraldehyde + NAD+ + H2O <=> D-Glycerate + NADH + H+ (R01752, EC 1.2.1.3). Catalysed by aldehyde dehydrogenase (NAD+): FPZ08_17855, FPZ08_20210, FPZ08_20865.
* D-Glycerate => 2-Phospho-D-glycerate. D-Glycerate + ATP <=> 2-Phospho-D-glycerate + ADP (R08572, EC 2.7.1.165). Catalysed by glycerate 2-kinase: FPZ08_18245.
* Acyl-[acyl-carrier protein] => Acyl phosphate. Acyl-[acyl-carrier protein] + Orthophosphate <=> Acyl phosphate + Acyl-carrier protein (R12240, EC 2.3.1.274). Catalysed by phosphate acyltransferase: plsX (FPZ08_03875).

This pathway is Glycerolipid metabolism - Devosia ginsengisoli.
KEGG pathway dea00561
Class: Metabolism > Lipid metabolism
